Phospholipid metabolism in Sulfurospirillum deleyianum DSM 6946

Class: Lipid metabolism. Proteins placed by automatic annotation (unreviewed entries).

Member: acyl phosphate:glycerol-3-phosphate acyltransferase (EC 2.3.1.275). Genes: plsY (Sdel_0237, D1B0F6)
  an acyl phosphate + sn-glycerol 3-phosphate = a 1-acyl-sn-glycero-3-phosphate + phosphate [RHEA:34075]
Member: phosphate acyltransferase (EC 2.3.1.274). Genes: plsX (Sdel_0228, D1B0E7)
  a fatty acyl-[ACP] + phosphate = an acyl phosphate + holo-[ACP] [RHEA:42292]
